Organism: Corvus brachyrhynchos. Proteins placed by automatic annotation (unreviewed entries).

Sub-pathway: acetoacetyl-CoA from succinyl-CoA
Step 1 of 1: 3-oxoacid CoA-transferase (EC 2.8.3.5). Genes: N302_10538 (A0A091EFN4)
  a 3-oxo acid + succinyl-CoA = a 3-oxoacyl-CoA + succinate [RHEA:24564]
  acetoacetate + succinyl-CoA = acetoacetyl-CoA + succinate [RHEA:25480]

Pathway: succinyl-CoA degradation (ketone metabolism) in Corvus brachyrhynchos.
